MapMan bin: Chromatin organisation > post-translational histone modification > histone arginine methylation > histone methylase (PRMT4)
Species: Cardamine hirsuta
Database: MapMan bin assignment (PLAZA 5.0)
Identifier: 12.3.4.2
Parent bin: Chromatin organisation > post-translational histone modification > histone arginine methylation

Genes assigned to this bin (2):
- CARHR081540
- CARHR286220
